# Non-homologous end-joining - Neodiprion virginianus
KEGG pathway nvg03450
Organism: Neodiprion virginianus (Eukaryotes > Animals > Insects > Hymenoptera)
The steps and any description are KEGG's general ones. This genome's genes are matched to them by orthology.
Only part of this genome's gene assignments is listed here.
Class: Genetic Information Processing > Replication and repair

Genes:
* Fen1 (124300355): flap endonuclease 1 [K04799; EC 3.1.-.-]
* 124302050: DNA-dependent protein kinase catalytic subunit-like isoform X1 [K06642; EC 2.7.11.1]
* 124309356: DNA ligase 4-like isoform X1 [K10777; EC 6.5.1.1]
* mre11 (124308660): double-strand break repair protein MRE11 isoform X1 [K10865]
* rad50 (124297451): DNA repair protein RAD50-like [K10866; EC 3.6.-.-]
* Irbp (124305387): X-ray repair cross-complementing protein 6 isoform X1 [K10884]
* 124308232: X-ray repair cross-complementing protein 5-like [K10885]
* 124308593: DNA repair protein XRCC4-like [K10886]
